One subsystem of EMBL GEMs Aureimonas frigidaquae JCM 14755, a genome-scale metabolic model of Aureimonas frigidaquae JCM 14755: 3 reactions and 2 genes.
The model file names no subsystems; reactions are grouped by the subsystem or pathway that their identifiers have in BiGG, VMH, KEGG or MetaCyc, so a group may be only a fragment of its pathway.

1. DCTP deaminase, EC 3.5.4.13
   CTP + H+ + H2O => Ammonium + UTP  (cytosol)
   Genes: WP_062227424.1

2. Thymidylate synthase (FAD dependent), EC 2.1.1.148
   DUMP + H+ + 5,10-Methylenetetrahydrofolate + NADPH => DTMP + NADP+ + 5,6,7,8-Tetrahydrofolate  (cytosol)
   Genes: WP_062227819.1

3. Uridine kinase (ITP:Uridine), EC 2.7.1.48
   ITP + Uridine => H+ + IDP + UMP  (cytosol)

Subsystem: Pyrimidine metabolism